Pathway: Glycosaminoglycan biosynthesis - keratan sulfate - Larus michahellis (yellow-legged gull)
KEGG pathway lmic00533
Organism: Larus michahellis (yellow-legged gull) (Eukaryotes > Animals > Birds > other Neoaves)
Projected from a reference pathway through KEGG orthologs, so not all of it need apply to this organism.
Only part of this genome's gene assignments is listed here.
Class: Metabolism > Glycan biosynthesis and metabolism

[Genes]
FUT8 (141742344): glycoprotein 6-alpha-L-fucosyltransferase [K00717; EC 2.4.1.68]
B3GNT2 (141740445): N-acetyllactosaminide beta-1,3-N-acetylglucosaminyltransferase [K00741; EC 2.4.1.149]
ST3GAL1 (141739833): beta-galactoside alpha-2,3-sialyltransferase (sialyltransferase 4A) [K00780; EC 2.4.3.2, 2.4.3.4]
ST3GAL3 (141748064): N-acetyllactosaminide alpha-2,3-sialyltransferase (sialyltransferase 6) [K00781; EC 2.4.3.6]
CHST1 (141742386): keratan sulfate 6-sulfotransferase 1 [K01022; EC 2.8.2.21]
ST3GAL2 (141741984): beta-galactoside alpha-2,3-sialyltransferase (sialyltransferase 4B) [K03368; EC 2.4.3.2, 2.4.3.4]
CHST2 (141744404): carbohydrate 6-sulfotransferase 2 [K04745; EC 2.8.2.-]
141741670: carbohydrate 6-sulfotransferase 4 [K04746; EC 2.8.2.-]
B4GALT1 (141736108): (RefSeq) beta-1,4-galactosyltransferase 1 [K07966; EC 2.4.1.22, 2.4.1.90, 2.4.1.38, 2.4.1.-]
B4GALT2 (141747097): beta-1,4-galactosyltransferase 2 [K07967; EC 2.4.1.22, 2.4.1.90, 2.4.1.38, 2.4.1.-]
B4GALT3 (141734648): beta-1,4-galactosyltransferase 3 [K07968; EC 2.4.1.90, 2.4.1.38, 2.4.1.-]
141746177: beta-1,4-galactosyltransferase 3 [K07968; EC 2.4.1.90, 2.4.1.38, 2.4.1.-]
B4GALT4 (141746196): beta-1,4-galactosyltransferase 4 [K07969; EC 2.4.1.90, 2.4.1.275, 2.4.1.-]
B3GNT7 (141745293): beta-1,3-N-acetylglucosaminyltransferase 7 [K09664; EC 2.4.1.-]
141741671: carbohydrate 6-sulfotransferase 6 [K09671; EC 2.8.2.-]
